Organism: Eragrostis curvula
Source: MapMan bin assignment (PLAZA 5.0)

Flavoprotein component SDH1 (4):
EJB05_04221 EJB05_04234 EJB05_14494 EJB05_14522

Iron-sulphur component SDH2 (2):
EJB05_54812, EJB05_10060

Membrane-anchor component SDH3 (2):
EJB05_12225, EJB05_47068

Membrane-anchor component SDH4 (2):
EJB05_35240, EJB05_16527

Component SDH5 (2):
EJB05_18612, EJB05_18613

Component SDH6 (2):
EJB05_10202, EJB05_10175

Component SDH7 (1):
EJB05_42908

Component SDH8 (1):
EJB05_56623

MapMan bin: Cellular respiration > tricarboxylic acid cycle > succinate dehydrogenase complex > components
Identifier: 2.3.6.1
Parent bin: Cellular respiration > tricarboxylic acid cycle > succinate dehydrogenase complex
Child terms with annotated genes: Cellular respiration > tricarboxylic acid cycle > succinate dehydrogenase complex > components > flavoprotein component SDH1 (4); Cellular respiration > tricarboxylic acid cycle > succinate dehydrogenase complex > components > iron-sulphur component SDH2 (2); Cellular respiration > tricarboxylic acid cycle > succinate dehydrogenase complex > components > membrane-anchor component SDH3 (2); Cellular respiration > tricarboxylic acid cycle > succinate dehydrogenase complex > components > membrane-anchor component SDH4 (2); Cellular respiration > tricarboxylic acid cycle > succinate dehydrogenase complex > components > component SDH5 (2); Cellular respiration > tricarboxylic acid cycle > succinate dehydrogenase complex > components > component SDH6 (2); Cellular respiration > tricarboxylic acid cycle > succinate dehydrogenase complex > components > component SDH7 (1); Cellular respiration > tricarboxylic acid cycle > succinate dehydrogenase complex > components > component SDH8 (1)
